# Methane metabolism - Mycolicibacterium grossiae
KEGG pathway mgro00680
Organism: Mycolicibacterium grossiae (Prokaryotes > Bacteria > Actinomycetota > Mycolicibacterium)
Projected from a reference pathway through KEGG orthologs, so not all of it need apply to this organism.
Only part of this genome's gene assignments is listed here.
Class: Metabolism > Energy metabolism

Serine biosynthesis, glycerate-3P => serine (module M00020, complete in this genome):
1) 3-Phospho-D-glycerate => 3-Phosphonooxypyruvate. 3-Phospho-D-glycerate + NAD+ <=> 3-Phosphonooxypyruvate + NADH + H+ (R01513, EC 1.1.1.95). Catalysed by D-3-phosphoglycerate dehydrogenase / 2-oxoglutarate reductase: FZ046_10730, FZ046_15730.
2) 3-Phosphonooxypyruvate => O-Phospho-L-serine. O-Phospho-L-serine + 2-Oxoglutarate <=> 3-Phosphonooxypyruvate + L-Glutamate (R04173, EC 2.6.1.52). Catalysed by phosphoserine aminotransferase: FZ046_01555.
3) O-Phospho-L-serine => L-Serine. O-Phospho-L-serine + H2O <=> L-Serine + Orthophosphate (R00582, EC 3.1.3.3). Catalysed by phosphoserine phosphatase: serB (FZ046_15490).

F420 biosynthesis, archaea (module M00378, partly present):
1) 5-Amino-6-(1-D-ribitylamino)uracil => 5-Amino-5-(4-hydroxybenzyl)-6-(D-ribitylimino)-5,6-dihydrouracil. 5-Amino-6-(1-D-ribitylamino)uracil + L-Tyrosine + S-Adenosyl-L-methionine <=> 5-Amino-5-(4-hydroxybenzyl)-6-(D-ribitylimino)-5,6-dihydrouracil + Iminoglycine + L-Methionine + 5'-Deoxyadenosine (R12161, EC 2.5.1.147). Catalysed by FO synthase: FZ046_26035.
2) 5-Amino-5-(4-hydroxybenzyl)-6-(D-ribitylimino)-5,6-dihydrouracil => 7,8-Didemethyl-8-hydroxy-5-deazariboflavin. 5-Amino-5-(4-hydroxybenzyl)-6-(D-ribitylimino)-5,6-dihydrouracil + S-Adenosyl-L-methionine <=> 7,8-Didemethyl-8-hydroxy-5-deazariboflavin + Ammonia + L-Methionine + 5'-Deoxyadenosine (R12162, EC 4.3.1.32). Catalysed by FO synthase: FZ046_26035.
3) New starting compound: (2S)-2-Phospholactate => (2S)-Lactyl-2-diphospho-5'-guanosine. (2S)-2-Phospholactate + GTP <=> (2S)-Lactyl-2-diphospho-5'-guanosine + Diphosphate (R09397, EC 2.7.7.68). Catalysed by 2-phospho-L-lactate/phosphoenolpyruvate guanylyltransferase: cofC (FZ046_15810).
4) (2S)-Lactyl-2-diphospho-5'-guanosine + 7,8-Didemethyl-8-hydroxy-5-deazariboflavin => Coenzyme F420-0. 7,8-Didemethyl-8-hydroxy-5-deazariboflavin + (2S)-Lactyl-2-diphospho-5'-guanosine <=> Coenzyme F420-0 + GMP (R09398, EC 2.7.8.28). Catalysed by LPPG:FO 2-phospho-L-lactate transferase: FZ046_13190.
5) Coenzyme F420-0 => Coenzyme F420-1. Coenzyme F420-0 + GTP + L-Glutamate <=> Coenzyme F420-1 + GDP + Orthophosphate (R09399, EC 6.3.2.31). Catalysed by dehydro coenzyme F420 reductase / coenzyme F420-0:L-glutamate ligase / coenzyme F420-1:gamma-L-glutamate ligase: FZ046_13185.
6) Coenzyme F420-1 => Coenzyme F420. Coenzyme F420-1 + GTP + L-Glutamate <=> Coenzyme F420 + GDP + Orthophosphate (R09400, EC 6.3.2.34). Catalysed by dehydro coenzyme F420 reductase / coenzyme F420-0:L-glutamate ligase / coenzyme F420-1:gamma-L-glutamate ligase: FZ046_13185.

Formaldehyde assimilation, ribulose monophosphate pathway (module M00345, partly present):
1) D-Ribulose 5-phosphate + Formaldehyde => D-arabino-Hex-3-ulose 6-phosphate. Reaction R05338.
2) D-arabino-Hex-3-ulose 6-phosphate => D-Fructose 6-phosphate. Reaction R05339.
3) D-Fructose 6-phosphate => D-Fructose 1,6-bisphosphate. ATP + D-Fructose 6-phosphate <=> ADP + D-Fructose 1,6-bisphosphate (R00756, EC 2.7.1.11). Catalysed by ATP-dependent phosphofructokinase / diphosphate-dependent phosphofructokinase: FZ046_15645.
4) D-Fructose 1,6-bisphosphate <=> D-Glyceraldehyde 3-phosphate. D-Fructose 1,6-bisphosphate <=> Glycerone phosphate + D-Glyceraldehyde 3-phosphate (R01068, EC 4.1.2.13). Catalysed by fructose-bisphosphate aldolase, class II: FZ046_03945, fbaA (FZ046_08960).

Further reactions:
Glycine => L-Serine. 5,10-Methylenetetrahydrofolate + Glycine + H2O <=> Tetrahydrofolate + L-Serine (R00945, EC 2.1.2.1). Catalysed by glycine hydroxymethyltransferase: FZ046_26460.
2-Phospho-D-glycerate <=> Phosphoenolpyruvate. 2-Phospho-D-glycerate <=> Phosphoenolpyruvate + H2O (R00658, EC 4.2.1.11). Catalysed by enolase 1/2/3: FZ046_00045.
Phosphoenolpyruvate => Oxaloacetate. Orthophosphate + Oxaloacetate <=> H2O + Phosphoenolpyruvate + CO2 (R00345, EC 4.1.1.31). Catalysed by phosphoenolpyruvate carboxylase: FZ046_18315.
5,10-Methylenetetrahydromethanopterin => 5-Methyl-5,6,7,8-tetrahydromethanopterin. 5,10-Methylenetetrahydromethanopterin + Reduced coenzyme F420 <=> 5-Methyl-5,6,7,8-tetrahydromethanopterin + Coenzyme F420 (R04464, EC 1.5.98.2). Catalysed by 5,10-methylenetetrahydromethanopterin reductase: FZ046_08030, FZ046_16835.
Acetate <=> Acetyl phosphate. ATP + Acetate <=> ADP + Acetyl phosphate (R00315, EC 2.7.2.1). Catalysed by acetate kinase: FZ046_09115.
Acetyl phosphate <=> Acetyl-CoA. Acetyl-CoA + Orthophosphate <=> CoA + Acetyl phosphate (R00230, EC 2.3.1.8). Catalysed by phosphate acetyltransferase: FZ046_09110.
Acetate <=> Acetyl-CoA. ATP + Acetate + CoA <=> AMP + Diphosphate + Acetyl-CoA (R00235, EC 6.2.1.1). Catalysed by acetyl-CoA synthetase: FZ046_01405, acs (FZ046_03470).
D-Fructose 1,6-bisphosphate => D-Fructose 6-phosphate. D-Fructose 1,6-bisphosphate + H2O <=> D-Fructose 6-phosphate + Orthophosphate (R00762, EC 3.1.3.11). Catalysed by fructose-1,6-bisphosphatase II: glpX (FZ046_26430).
L-Serine => 5,10-Methylenetetrahydromethanopterin. L-Serine + 5,6,7,8-Tetrahydromethanopterin <=> 5,10-Methylenetetrahydromethanopterin + Glycine + H2O (R09099, EC 2.1.2.1). Catalysed by glycine hydroxymethyltransferase: FZ046_26460.
2-Phospho-D-glycerate <=> 3-Phospho-D-glycerate (R01518, EC 5.4.2.11). Catalysed by 2,3-bisphosphoglycerate-dependent phosphoglycerate mutase: FZ046_09625.
Phosphoenolpyruvate => Enolpyruvoyl-2-diphospho-5'-guanosine. Phosphoenolpyruvate + GTP <=> Enolpyruvoyl-2-diphospho-5'-guanosine + Diphosphate (R12646, EC 2.7.7.105). Catalysed by 2-phospho-L-lactate/phosphoenolpyruvate guanylyltransferase: cofC.
Enolpyruvoyl-2-diphospho-5'-guanosine + 7,8-Didemethyl-8-hydroxy-5-deazariboflavin => Dehydro coenzyme F420-0. Enolpyruvoyl-2-diphospho-5'-guanosine + 7,8-Didemethyl-8-hydroxy-5-deazariboflavin <=> GMP + Dehydro coenzyme F420-0 (R12648, EC 2.7.8.28). Catalysed by LPPG:FO 2-phospho-L-lactate transferase: FZ046_13190.
Dehydro coenzyme F420-0 => Coenzyme F420-0. Coenzyme F420-0 + FMN <=> Dehydro coenzyme F420-0 + Reduced FMN (R12720, EC 1.3.8.17). Catalysed by dehydro coenzyme F420 reductase / coenzyme F420-0:L-glutamate ligase / coenzyme F420-1:gamma-L-glutamate ligase: FZ046_13185.
Formate => CO2. Formate + NAD+ <=> H+ + CO2 + NADH (R00519, EC 1.17.1.9). Catalysed by formate dehydrogenase major subunit: FZ046_10465, FZ046_10470; formate dehydrogenase iron-sulfur subunit: FZ046_10475.
Formaldehyde => Formate. Formaldehyde + NAD+ + H2O <=> Formate + NADH + H+ (R00604, EC 1.2.1.46). Catalysed by glutathione-independent formaldehyde dehydrogenase: FZ046_12465, FZ046_12485.
S-(Hydroxymethyl)glutathione => S-Formylglutathione. S-(Hydroxymethyl)glutathione + NAD+ <=> S-Formylglutathione + NADH + H+ (R06983, EC 1.1.1.284). Catalysed by S-(hydroxymethyl)glutathione dehydrogenase / alcohol dehydrogenase: FZ046_02260.
Methylamine => N-Methyl-L-glutamate. Methylamine + L-Glutamate <=> Ammonia + N-Methyl-L-glutamate (R01586, EC 2.1.1.21). Catalysed by methylamine---glutamate N-methyltransferase subunit A: FZ046_03880; methylamine---glutamate N-methyltransferase subunit B: FZ046_03885; methylamine---glutamate N-methyltransferase subunit C: FZ046_03890.

Modules complete in this genome:
Serine biosynthesis, glycerate-3P => serine (M00020)
